# Cationic antimicrobial peptide (CAMP) resistance - Stutzerimonas balearica
KEGG pathway pbm01503
Organism: Stutzerimonas balearica (Prokaryotes > Bacteria > other Gammaproteobacteria > Stutzerimonas)
Derived from the reference map by orthology, which does not show that the pathway is active here.
Class: Human Diseases > Drug resistance: antimicrobial

[Interactions and regulation (reference wiring, genes placed by orthology)]
- CL52_07705 [cpxR] induces expression of CL52_03380 [amiABC], CL52_09620 [degP], CL52_01285 [dsbA] and CL52_13340 [PPIA].
- CL52_18930 [acrA] binds CL52_18925 [acrB].
- The complex of CL52_18930 [acrA] + CL52_18925 [acrB] binds CL52_18380 [tolC].
- CL52_12945 [lpxA] activates KDO2-lipid A.

[Genes]
- CL52_07705: chemotaxis protein CheY [K07662]
- CL52_03380: N-acetylmuramoyl-L-alanine amidase [K01448; EC 3.5.1.28]
- CL52_09620: serine peptidase [K04771; EC 3.4.21.107]
- CL52_01285: thiol:disulfide interchange protein [K03673; EC 1.8.4.15]
- CL52_13340: peptidylprolyl isomerase [K03767; EC 5.2.1.8]
- CL52_18930: antibiotic transporter [K03585]
- CL52_18925: multidrug transporter [K18138]
- CL52_18380: channel protein TolC [K12340]
- CL52_12945: UDP-N-acetylglucosamine acyltransferase [K00677; EC 2.3.1.129]
